L-serine biosynthesis in Ginsengibacter hankyongi

Class: Amino-acid biosynthesis. Proteins placed by automatic annotation (unreviewed entries).

Sub-pathway: L-serine from 3-phospho-D-glycerate
Step 1 of 3: phosphoglycerate dehydrogenase (EC 1.1.1.95); 2-oxoglutarate reductase (EC 1.1.1.399). Genes: serA (FW778_02820, A0A5J5IIY2)
  (2R)-3-phosphoglycerate + NAD(+) = 3-phosphooxypyruvate + NADH + H(+) [RHEA:12641]
  (R)-2-hydroxyglutarate + NAD(+) = 2-oxoglutarate + NADH + H(+) [RHEA:49612]
Step 2 of 3: phosphoserine transaminase (EC 2.6.1.52). Genes: serC (FW778_09395, A0A5J5IMB1)
  O-phospho-L-serine + 2-oxoglutarate = 3-phosphooxypyruvate + L-glutamate [RHEA:14329]
  4-(phosphooxy)-L-threonine + 2-oxoglutarate = (R)-3-hydroxy-2-oxo-4-phosphooxybutanoate + L-glutamate [RHEA:16573]
